Organism: Utricularia gibba
Source: MapMan bin assignment (PLAZA 5.0)

Genes assigned to this bin (3):
- unitig_21.g20508
- unitig_699.g19315
- unitig_744.g24346

MapMan bin: Vesicle trafficking > ER export trafficking > Coat protein II (COPII) coatomer machinery > coat protein complex > scaffolding component Sec13
Identifier: 22.1.1.1.1
Parent bin: Vesicle trafficking > ER export trafficking > Coat protein II (COPII) coatomer machinery > coat protein complex
